Organism: Brucella neotomae 5K33. Proteins placed by automatic annotation (unreviewed entries).

Sub-pathway: N-formimidoyl-L-glutamate from L-histidine
Step 1 of 3: histidine ammonia-lyase (EC 4.3.1.3). Genes: hutH (BANG_02051, A0A7U8PUQ3)
  L-histidine = trans-urocanate + NH4(+) [RHEA:21232]
Step 2 of 3: urocanate hydratase (EC 4.2.1.49). Genes: hutU (BANG_02049, A0A7U8PUN6)
  4-imidazolone-5-propanoate = trans-urocanate + H2O [RHEA:13101]
Step 3 of 3: imidazolonepropionase (EC 3.5.2.7). Genes: hutI (BANG_02052, A0A7U8PVD0)
  4-imidazolone-5-propanoate + H2O = N-formimidoyl-L-glutamate [RHEA:23660]

Pathway: L-histidine degradation into L-glutamate (amino-acid degradation) in Brucella neotomae 5K33.
